A KEGG organism pathway
Organism: Pongo abelii (Sumatran orangutan) (Eukaryotes > Animals > Mammals > Primates) (part 2 of 2)
Derived from the reference map by orthology, which does not show that the pathway is active here.

## Genes
* IL4 (100451705): interleukin-4 isoform X1 [K05430]
* IL5 (100450694): interleukin-5 [K05428]
* IL6 (100453941): interleukin-6 isoform X2 [K05405]
* IL7 (100447454): interleukin-7 isoform X1 [K05431]
* IL12A (100444807): interleukin-12 subunit alpha [K05406]
* IL12B (100435254): interleukin-12 subunit beta isoform X1 [K05425]
* IL13 (100451066): interleukin-13 isoform X1 [K05435]
* IL15 (100456813): interleukin-15 [K05433]
* IL23A (100452384): interleukin-23 subunit alpha [K05426]
* EPO (100459890): erythropoietin [K05437]
* 100459543: interferon alpha-10 [K05414]
* IFNA8 (100432532): interferon alpha-8 [K05414]
* IFNA2 (100432906): interferon alpha-2 [K05414]
* IFNA6 (100434036): interferon alpha-6 [K05414]
* 100434796: interferon alpha-5 [K05414]
* 100435169: interferon alpha-14 [K05414]
* 100438871: interferon alpha-17-like [K05414]
* IFNA21 (100439978): interferon alpha-21 [K05414]
* 100432153: interferon alpha-1/13 [K05414]
* 100445711: interferon alpha-10-like [K05414]
* 100438149: interferon alpha-4-like [K05414]
* 100437034: interferon alpha-4-like [K05414]
* 100433301: interferon alpha-1/13-like [K05414]
* 112134962: interferon alpha-10-like [K05414]
* 100443523: interferon alpha-4-like [K05414]
* IFNG (100444043): interferon gamma [K04687]
* IL2RA (100440118): interleukin-2 receptor subunit alpha [K05068]
* IL2RB (100460977): interleukin-2 receptor subunit beta isoform X2 [K05069]
* IL2RG (100454903): cytokine receptor common subunit gamma isoform X1 [K05070]
* IL3RA (100462256): interleukin-3 receptor subunit alpha [K04737]
* IL4R (100449812): interleukin-4 receptor subunit alpha isoform X1 [K05071]
* CSF2RB (100457063): cytokine receptor common subunit beta [K04738]
* IL5RA (100450437): interleukin-5 receptor subunit alpha isoform X2 [K05067]
* IL6R (100459702): interleukin-6 receptor subunit alpha isoform X2 [K05055]
* IL6ST (100451191): interleukin-6 receptor subunit beta isoform X1 [K05060]
* IL7R (100461835): interleukin-7 receptor subunit alpha isoform X1 [K05072]
* IL12RB1 (100435478): interleukin-12 receptor subunit beta-1 isoform X1 [K05063]
* IL12RB2 (100456779): interleukin-12 receptor subunit beta-2 isoform X1 [K05064]
* IL13RA1 (100457694): interleukin-13 receptor subunit alpha-1 [K05076]
* IL15RA (100439247): interleukin-15 receptor subunit alpha isoform X6 [K05074]
* IL23R (100458963): interleukin-23 receptor [K05065]
* EPOR (100452294): erythropoietin receptor [K05079]
* IFNAR1 (100443118): interferon alpha/beta receptor 1 isoform X1 [K05130]
* IFNAR2 (100441293): interferon alpha/beta receptor 2 isoform X1 [K05131]
* IFNGR1 (100171593): interferon gamma receptor 1 precursor [K05132]
* IFNGR2 (100442383): interferon gamma receptor 2 [K05133]
* EML4 (100453034): echinoderm microtubule-associated protein-like 4 isoform X1 [K15420]
* ALK (100458012): ALK tyrosine kinase receptor isoform X1 [K05119; EC 2.7.10.1]
* RASGRP1 (100451529): RAS guanyl-releasing protein 1 isoform X1 [K04350]
* RASGRP2 (100447844): RAS guanyl-releasing protein 2 isoform X2 [K12361]
* RASGRP3 (100171706): ras guanyl-releasing protein 3 [K12362]
* RASGRP4 (100444206): RAS guanyl-releasing protein 4 [K12363]
* JAK1 (100433477): tyrosine-protein kinase JAK1 isoform X1 [K11217; EC 2.7.10.2]
* JAK2 (100172517): tyrosine-protein kinase JAK2 [K04447; EC 2.7.10.2]
* JAK3 (100433988): tyrosine-protein kinase JAK3 [K11218; EC 2.7.10.2]
* STAT3 (100171541): signal transducer and activator of transcription 3 [K04692]
* STAT1 (100173683): signal transducer and activator of transcription 1-alpha/beta [K11220]
* STAT2 (100452011): signal transducer and activator of transcription 2 isoform X1 [K11221]
* STAT4 (100436344): signal transducer and activator of transcription 4 [K11222]
* STAT6 (100173709): signal transducer and activator of transcription 6 [K11225]
* VEGFA (100448769): vascular endothelial growth factor A, long form isoform X1 [K05448]
* VEGFB (100456050): vascular endothelial growth factor B isoform X2 [K16858]
* PGF (100440872): placenta growth factor isoform X1 [K16859]
* VEGFC (100453191): vascular endothelial growth factor C [K05449]
* VEGFD (100433743): vascular endothelial growth factor D [K05449]
* TGFA (100172994): protransforming growth factor alpha precursor [K08774]
* EGF (100455021): pro-epidermal growth factor isoform X10 [K04357]
* EGFR (100459280): epidermal growth factor receptor isoform X1 [K04361; EC 2.7.10.1]
* ERBB2 (100450307): receptor tyrosine-protein kinase erbB-2 isoform X2 [K05083; EC 2.7.10.1]
* PDGFA (100440212): platelet-derived growth factor subunit A isoform X2 [K04359]
* PDGFB (100460243): platelet-derived growth factor subunit B [K17386]
* PDGFRA (100431735): platelet-derived growth factor receptor alpha isoform X2 [K04363; EC 2.7.10.1]
* PDGFRB (100460001): platelet-derived growth factor receptor beta isoform X1 [K05089; EC 2.7.10.1]
* IGF1 (100444645): insulin-like growth factor I isoform X4 [K05459]
* IGF2 (100453365): insulin-like growth factor II isoform X2 [K13769]
* IGF1R (100172156): insulin-like growth factor 1 receptor [K05087; EC 2.7.10.1]
* KITLG (100459690): kit ligand isoform X1 [K05461]
* KIT (100437110): mast/stem cell growth factor receptor Kit isoform X1 [K05091; EC 2.7.10.1]
* FLT3LG (100439816): fms-related tyrosine kinase 3 ligand isoform X9 [K05454]
* FLT3 (100454731): receptor-type tyrosine-protein kinase FLT3 [K05092; EC 2.7.10.1]
* HGF (100462115): hepatocyte growth factor isoform X1 [K05460]
* MET (100137030): hepatocyte growth factor receptor precursor [K05099; EC 2.7.10.1]
* FGF1 (100174103): fibroblast growth factor 1 [K18496]
* FGF2 (100459751): fibroblast growth factor 2 [K18497]
* FGF16 (100454905): fibroblast growth factor 16 [K04358]
* FGF22 (100448388): fibroblast growth factor 22 [K04358]
* FGF9 (100454475): fibroblast growth factor 9 [K04358]
* FGF20 (100460891): fibroblast growth factor 20 [K04358]
* FGF17 (100450364): fibroblast growth factor 17 isoform X2 [K04358]
* FGF3 (100440363): fibroblast growth factor 3 [K04358]
* FGF4 (100440732): fibroblast growth factor 4 [K04358]
* FGF6 (100459069): fibroblast growth factor 6 [K04358]
* FGF8 (100432789): fibroblast growth factor 8 isoform X1 [K04358]
* FGF5 (100437858): fibroblast growth factor 5 isoform X1 [K04358]
* FGF18 (100460498): fibroblast growth factor 18 [K04358]
* FGF7 (100172539): fibroblast growth factor 7 precursor [K04358]
* FGF10 (100431992): fibroblast growth factor 10 [K04358]
* FGF19 (100441475): fibroblast growth factor 19 [K22603]
* FGF21 (100447289): fibroblast growth factor 21 [K22429]
* FGF23 (100439010): fibroblast growth factor 23 [K22428]
* FGFR1 (100174545): fibroblast growth factor receptor 1 precursor [K04362; EC 2.7.10.1]
* FGFR2 (100171540): fibroblast growth factor receptor 2 [K05093; EC 2.7.10.1]
* FGFR3 (100433126): fibroblast growth factor receptor 3 isoform X4 [K05094; EC 2.7.10.1]
* FGFR4 (100461105): fibroblast growth factor receptor 4 isoform X1 [K05095; EC 2.7.10.1]
* GRB2 (100173972): growth factor receptor-bound protein 2 [K04364]
* SOS2 (100434331): son of sevenless homolog 2 isoform X1 [K03099]
* SOS1 (100458733): son of sevenless homolog 1 isoform X1 [K03099]
* HRAS (100459427): GTPase HRas isoform X1 [K02833]
* KRAS (100462513): GTPase KRas isoform X1 [K07827]
* NRAS (100174317): GTPase NRas [K07828]
* ARAF (100431871): serine/threonine-protein kinase A-Raf isoform X2 [K08845; EC 2.7.11.1]
* BRAF (100442288): serine/threonine-protein kinase B-raf isoform X6 [K04365; EC 2.7.11.1]
* RAF1 (100173732): RAF proto-oncogene serine/threonine-protein kinase [K04366; EC 2.7.11.1]
* MAP2K1 (100446021): dual specificity mitogen-activated protein kinase kinase 1 [K04368; EC 2.7.12.2]
* MAP2K2 (100450988): dual specificity mitogen-activated protein kinase kinase 2 isoform X1 [K04369; EC 2.7.12.2]
* MAPK1 (100169740): mitogen-activated protein kinase 1 [K04371; EC 2.7.11.24]
* MAPK3 (100431824): mitogen-activated protein kinase 3 [K04371; EC 2.7.11.24]
* JUN (100450292): transcription factor Jun [K04448]
* FOS (100462290): protein c-Fos [K04379]
* ETS1 (100444400): protein C-ets-1 isoform X1 [K02678]
* MMP1 (100459931): interstitial collagenase [K01388; EC 3.4.24.7]
* MMP2 (100451667): 72 kDa type IV collagenase [K01398; EC 3.4.24.24]
* MMP9 (100455867): LOW QUALITY PROTEIN: matrix metalloproteinase-9 [K01403; EC 3.4.24.35]
* CXCL8 (100437111): interleukin-8 [K10030]
* 100437488: LOW QUALITY PROTEIN: interleukin-8 [K10030]
* 112128505: interleukin-8 [K10030]
* CDK4 (100443314): cyclin-dependent kinase 4 [K02089; EC 2.7.11.22]
* RPS6KA5 (100173967): ribosomal protein S6 kinase alpha-5 [K04445; EC 2.7.11.1]
* RET (100442682): proto-oncogene tyrosine-protein kinase receptor Ret isoform X1 [K05126; EC 2.7.10.1]
* CCDC6 (100457000): coiled-coil domain-containing protein 6 [K09288]
* NCOA4 (100172727): nuclear receptor coactivator 4 [K09289]
* NTRK1 (100452269): high affinity nerve growth factor receptor isoform X2 [K03176; EC 2.7.10.1]
* TPM3 (100174017): tropomyosin alpha-3 chain [K09290]
* TPR (100444048): nucleoprotein TPR [K09291]
* TFG (100461706): protein TFG isoform X1 [K09292]
* RASSF1 (103888520): ras association domain-containing protein 1 isoform X3 [K09850]
* RASSF5 (100450890): ras association domain-containing protein 5 isoform X1 [K08015]
* STK4 (100438713): serine/threonine-protein kinase 4 isoform X1 [K04411]
* DAPK1 (100448934): death-associated protein kinase 1 [K08803; EC 2.7.11.1]
* DAPK3 (100440287): death-associated protein kinase 3 [K08803; EC 2.7.11.1]
* DAPK2 (100455827): death-associated protein kinase 2 isoform X1 [K08803; EC 2.7.11.1]
* PLCG1 (100450941): 1-phosphatidylinositol 4,5-bisphosphate phosphodiesterase gamma-1 isoform X3 [K01116; EC 3.1.4.11]
* PLCG2 (100457650): 1-phosphatidylinositol 4,5-bisphosphate phosphodiesterase gamma-2 isoform X1 [K05859; EC 3.1.4.11]
* ELK1 (100432611): ETS domain-containing protein Elk-1 isoform X1 [K04375]
* CALML5 (100436432): calmodulin-like protein 5 [K02183]
* CALML3 (100436811): calmodulin-like protein 3 [K02183]
* CALML6 (100444426): calmodulin-like protein 6 isoform X1 [K02183]
* CALM1 (100172680): calmodulin-1 [K02183]
* CALM2 (100173214): calmodulin-2 [K02183]
* CALM3 (100172890): calmodulin [K02183]
* CALML4 (100451658): calmodulin-like protein 4 isoform X1 [K02183]
* 100455662: calmodulin-alpha-like [K02183]
* 103892390: calmodulin-like [K02183]
* CAMK2B (100433531): calcium/calmodulin-dependent protein kinase type II subunit beta isoform X8 [K04515; EC 2.7.11.17]
* CAMK2A (100172212): calcium/calmodulin-dependent protein kinase type II subunit alpha [K04515; EC 2.7.11.17]
* CAMK2G (100462386): calcium/calmodulin-dependent protein kinase type II subunit gamma isoform X2 [K04515; EC 2.7.11.17]
* CAMK2D (100436747): calcium/calmodulin-dependent protein kinase type II subunit delta isoform X8 [K04515; EC 2.7.11.17]
* RALGDS (100451493): ral guanine nucleotide dissociation stimulator isoform X1 [K08732]
* RGL4 (100434751): ral-GDS-related protein [K08732]
* RALA (100441438): ras-related protein Ral-A [K07834]
* RALB (100174018): ras-related protein Ral-B [K07835]
* RALBP1 (100431225): ralA-binding protein 1 isoform X1 [K08773]
* CDC42 (100438199): cell division control protein 42 homolog isoform X1 [K04393]
* RAC1 (100443271): ras-related C3 botulinum toxin substrate 1 isoform X2 [K04392]
* RAC2 (100431483): ras-related C3 botulinum toxin substrate 2 [K07860]
* RAC3 (112129584): ras-related C3 botulinum toxin substrate 3 isoform X1 [K07861]
* PLD1 (100439813): phospholipase D1 isoform X1 [K01115; EC 3.1.4.4]
* PLD2 (100457163): phospholipase D2 isoform X1 [K01115; EC 3.1.4.4]
* MAPK10 (100174482): mitogen-activated protein kinase 10 [K04440; EC 2.7.11.24]
* MAPK9 (100459133): mitogen-activated protein kinase 9 isoform X1 [K04440; EC 2.7.11.24]
* MAPK8 (100437424): mitogen-activated protein kinase 8 isoform X1 [K04440; EC 2.7.11.24]
* PAX8 (100189903): paired box protein Pax-8 isoform 1 [K09293]
* PPARG (100171496): peroxisome proliferator-activated receptor gamma [K08530]
* RXRB (100460920): retinoic acid receptor RXR-beta isoform X2 [K08525]
* RXRG (100171682): retinoic acid receptor RXR-gamma [K08526]
* RARB (100439439): retinoic acid receptor beta isoform X3 [K08528]
* ESR1 (100441912): estrogen receptor isoform X2 [K08550]
* ESR2 (100459579): estrogen receptor beta isoform X1 [K08551]
* NCOA1 (100432710): nuclear receptor coactivator 1 isoform X1 [K09101; EC 2.3.1.48]
* NCOA3 (100432859): nuclear receptor coactivator 3 isoform X1 [K11256; EC 2.3.1.48]
* SP1 (100440745): transcription factor Sp1 isoform X1 [K04684]
* PPARD (100444721): peroxisome proliferator-activated receptor delta isoform X1 [K04504]
* JUP (100440279): junction plakoglobin [K10056]
* ZBTB16 (100451883): zinc finger and BTB domain-containing protein 16 isoform X1 [K10055]
* RARA (100439672): retinoic acid receptor alpha isoform X1 [K08527]
* CCNA1 (100449200): cyclin-A1 isoform X2 [K06627]
* CCNA2 (100453784): cyclin-A2 [K06627]
* PML (100445630): LOW QUALITY PROTEIN: protein PML [K10054; EC 2.3.2.-]
* RUNX1 (100449725): LOW QUALITY PROTEIN: runt-related transcription factor 1 [K08367]
* RUNX1T1 (100456274): LOW QUALITY PROTEIN: protein CBFA2T1 [K10053]
* SPI1 (100449540): transcription factor PU.1 isoform X1 [K09438]
* CEBPA (100442871): CCAAT/enhancer-binding protein alpha [K09055]
* 100452697: granulocyte-macrophage colony-stimulating factor receptor subunit alpha isoform X1 [K05066]
* CSF2RA (100452320): LOW QUALITY PROTEIN: granulocyte-macrophage colony-stimulating factor receptor subunit alpha-like [K05066]
* CSF3R (100433338): granulocyte colony-stimulating factor receptor isoform X1 [K05061]
* CSF1R (100433386): macrophage colony-stimulating factor 1 receptor [K05090; EC 2.7.10.1]
* CDKN2A (100461015): cyclin-dependent kinase inhibitor 2A isoform X3 [K06621]
* E2F1 (100435851): transcription factor E2F1 [K06620, K17454]
* E2F2 (100458002): transcription factor E2F2 isoform X1 [K09389]
* E2F3 (100448297): transcription factor E2F3 isoform X1 [K06620]
* MAX (100436950): protein max isoform X4 [K04453]
* ZBTB17 (100454123): zinc finger and BTB domain-containing protein 17 isoform X1 [K10500]
* CDKN2B (100459175): cyclin-dependent kinase 4 inhibitor B [K04685]
* CDK6 (100454924): cyclin-dependent kinase 6 [K02091; EC 2.7.11.22]
* CCND2 (100457978): G1/S-specific cyclin-D2 [K10151]
* CCND3 (100452570): G1/S-specific cyclin-D3 isoform X1 [K10152]
* CKS1B (100454367): cyclin-dependent kinases regulatory subunit 1 [K02219]
* CKS2 (100462374): cyclin-dependent kinases regulatory subunit 2 [K02219]
* PPP2CA (100174716): S-phase kinase-associated protein 1 [K03094]
* 112135798: S-phase kinase-associated protein 1-like [K03094]
* RBX1 (100441665): E3 ubiquitin-protein ligase RBX1 isoform X2 [K03868; EC 2.3.2.32]
* SKP2 (100432371): S-phase kinase-associated protein 2 isoform X1 [K03875]
* CDK2 (100446748): cyclin-dependent kinase 2 isoform X1 [K02206; EC 2.7.11.22]
* CCNE2 (100438282): G1/S-specific cyclin-E2 isoform X1 [K06626]
* CCNE1 (100461587): G1/S-specific cyclin-E1 isoform X1 [K06626]
* RB1 (100462155): retinoblastoma-associated protein isoform X1 [K06618]
* GADD45G (100436665): growth arrest and DNA damage-inducible protein GADD45 gamma [K04402]
* GADD45B (100452809): growth arrest and DNA damage-inducible protein GADD45 beta [K04402]
* GADD45A (100456437): growth arrest and DNA damage-inducible protein GADD45 alpha [K04402]
* BAX (100450682): apoptosis regulator BAX isoform X2 [K02159]
* 100460189: Bcl-2 homologous antagonist/killer [K14021]
* BAK1 (100432001): bcl-2 homologous antagonist/killer isoform X1 [K14021]
* DDB2 (100454099): DNA damage-binding protein 2 isoform X2 [K10140]
* POLK (100443121): DNA polymerase kappa [K03511; EC 2.7.7.7]
* 100936787: LOW QUALITY PROTEIN: telomerase reverse transcriptase-like [K11126; EC 2.7.7.49]
* TERT (100936620): LOW QUALITY PROTEIN: telomerase reverse transcriptase [K11126; EC 2.7.7.49]
* MITF (100172074): microphthalmia-associated transcription factor isoform X3 [K09455]
* TGFB1 (100459982): transforming growth factor beta-1 proprotein isoform X2 [K13375]
* TGFB2 (100461291): transforming growth factor beta-2 proprotein isoform X1 [K13376]
* TGFB3 (100433208): transforming growth factor beta-3 proprotein [K13377]
* TGFBR1 (100450864): TGF-beta receptor type-1 isoform X2 [K04674; EC 2.7.11.30]
* TGFBR2 (100459236): TGF-beta receptor type-2 isoform X1 [K04388; EC 2.7.11.30]
* SMAD2 (100173357): mothers against decapentaplegic homolog 2 [K04500]
* SMAD3 (100448249): mothers against decapentaplegic homolog 3 isoform X1 [K04500, K23605]
* SMAD4 (100439171): mothers against decapentaplegic homolog 4 isoform X1 [K04501]
* MECOM (100431606): MDS1 and EVI1 complex locus protein EVI1 [K04462; EC 2.1.1.367]
* CTBP1 (100461333): C-terminal-binding protein 1 isoform X2 [K04496; EC 1.1.1.428]
* CTBP2 (100452123): C-terminal-binding protein 2 isoform X1 [K04496; EC 1.1.1.428]
* HDAC1 (100172663): histone deacetylase 1 [K06067; EC 3.5.1.98]
* HDAC2 (100294534): histone deacetylase 2 [K06067; EC 3.5.1.98]
* MLH1 (100436876): DNA mismatch repair protein Mlh1 isoform X1 [K08734]
* MSH2 (100431828): DNA mismatch repair protein Msh2 isoform X1 [K08735]
* MSH3 (100171924): DNA mismatch repair protein Msh3 [K08736]
* MSH6 (100458732): DNA mismatch repair protein Msh6 [K08737]
* BRCA2 (100435800): breast cancer type 2 susceptibility protein [K08775]
* RAD51 (100432066): DNA repair protein RAD51 homolog 1 isoform X2 [K04482]
* FASLG (100461418): tumor necrosis factor ligand superfamily member 6 isoform X1 [K04389]
* FADD (100439256): FAS-associated death domain protein [K02373]
* CASP8 (100172115): caspase-8 [K04398; EC 3.4.22.61]
* BID (100173269): BH3-interacting domain death agonist [K04726]
* PMAIP1 (100457415): phorbol-12-myristate-13-acetate-induced protein 1 [K10131]
* BBC3 (100452429): bcl-2-binding component 3 isoform X1 [K10132]
* BCL2L11 (100443209): bcl-2-like protein 11 isoform X1 [K16341]
* CYCS (100171479): cytochrome c [K08738]
* 100462404: cytochrome c [K08738]
* 112128551: cytochrome c [K08738]
* 100445149: cytochrome c [K08738]
* 112128607: cytochrome c-like [K08738]
* 112130824: cytochrome c [K08738]
* 112132396: cytochrome c [K08738]
* 112133797: cytochrome c-like [K08738]
* 112134675: cytochrome c [K08738]
* 112134685: cytochrome c [K08738]
* 112134371: cytochrome c [K08738]
* 112134960: cytochrome c [K08738]
* 112135506: cytochrome c [K08738]
* APAF1 (100459074): apoptotic protease-activating factor 1 [K02084]
* CASP7 (100435918): caspase-7 isoform X1 [K04397; EC 3.4.22.60]
* KEAP1 (100173389): kelch-like ECH-associated protein 1 [K10456]
* NFE2L2 (100172480): nuclear factor erythroid 2-related factor 2 [K05638]
* HMOX1 (100173339): heme oxygenase 1 [K00510; EC 1.14.14.18]
* NQO1 (100172039): NAD(P)H dehydrogenase [quinone] 1 [K00355; EC 1.6.5.2]
* GSTM2 (100174562): glutathione S-transferase Mu 2 [K00799; EC 2.5.1.18]
* MGST3 (100437206): glutathione S-transferase 3, mitochondrial isoform X2 [K00799; EC 2.5.1.18]
* MGST1 (100437569): microsomal glutathione S-transferase 1 isoform X1 [K00799; EC 2.5.1.18]
* 100439198: glutathione S-transferase theta-1 isoform X2 [K00799; EC 2.5.1.18]
* 100445078: glutathione S-transferase A2 [K00799; EC 2.5.1.18]
* GSTA1 (100445448): glutathione S-transferase A1 [K00799; EC 2.5.1.18]
* 100446578: glutathione S-transferase A3 isoform X1 [K00799; EC 2.5.1.18]
* GSTO1 (100447725): glutathione S-transferase omega-1 isoform X2 [K00799; EC 2.5.1.18]
* GSTO2 (100448103): glutathione S-transferase omega-2 [K00799; EC 2.5.1.18]
* MGST2 (100450689): microsomal glutathione S-transferase 2 isoform X1 [K00799; EC 2.5.1.18]
* 100450954: glutathione S-transferase A4 [K00799; EC 2.5.1.18]
* GSTM3 (100452892): glutathione S-transferase Mu 3 [K00799; EC 2.5.1.18]
* GSTM5 (100453263): glutathione S-transferase Mu 5 [K00799; EC 2.5.1.18]
* GSTM1 (100453622): glutathione S-transferase Mu 1 [K00799; EC 2.5.1.18]
* GSTM4 (100454483): glutathione S-transferase Mu 4 [K00799; EC 2.5.1.18]
* 100461022: glutathione S-transferase theta-2B isoform X1 [K00799; EC 2.5.1.18]
* 100445831: LOW QUALITY PROTEIN: glutathione S-transferase A5 [K00799; EC 2.5.1.18]
* 100439941: glutathione S-transferase theta-4-like isoform X2 [K00799; EC 2.5.1.18]
* 100450224: LOW QUALITY PROTEIN: glutathione S-transferase A3 [K00799; EC 2.5.1.18]
* 100451109: glutathione S-transferase theta-4 isoform X1 [K00799; EC 2.5.1.18]
* 100449856: glutathione S-transferase A1-like [K00799; EC 2.5.1.18]
* 100442886: glutathione S-transferase theta-4 [K00799; EC 2.5.1.18]
* GSTT2B (100450378): LOW QUALITY PROTEIN: glutathione S-transferase theta-2B [K00799; EC 2.5.1.18]
* 100432722: glutathione S-transferase omega-1-like isoform X1 [K00799; EC 2.5.1.18]
* 112133809: glutathione S-transferase A5-like [K00799; EC 2.5.1.18]
* 100449495: glutathione S-transferase A1-like [K00799; EC 2.5.1.18]
* GSTP1 (100174544): glutathione S-transferase P [K23790; EC 2.5.1.18]
* TXNRD1 (100174180): thioredoxin reductase 1, cytoplasmic [K22182; EC 1.8.1.9]
* TXNRD3 (100440283): thioredoxin reductase 3 [K22182; EC 1.8.1.9]
* TXNRD2 (100455257): thioredoxin reductase 2, mitochondrial [K22182; EC 1.8.1.9]
* VHL (100173372): von Hippel-Lindau disease tumor suppressor [K03871]
* VHLL (100431947): LOW QUALITY PROTEIN: von Hippel-Lindau-like protein [K03871]
* ELOC (100439601): elongin-C isoform X1 [K03872]
* 100445769: elongin-C-like [K03872]
* 100441119: elongin-C-like [K03872]
* 112130159: elongin-C-like [K03872]
* ELOB (100456083): elongin-B [K03873]
* CUL2 (100174361): cullin-2 [K03870]
* EGLN2 (100172704): egl nine homolog 2 [K09592; EC 1.14.11.29]
* EGLN3 (100451138): egl nine homolog 3 [K09592; EC 1.14.11.29]
* EGLN1 (100454843): egl nine homolog 1 [K09592; EC 1.14.11.29]
* FH (100172452): fumarate hydratase, mitochondrial [K01679; EC 4.2.1.2]
* HIF1A (100173994): hypoxia-inducible factor 1-alpha [K08268]
* EPAS1 (100439667): endothelial PAS domain-containing protein 1 isoform X1 [K09095]
* ARNT (100172172): aryl hydrocarbon receptor nuclear translocator [K09097]
* ARNT2 (100440880): aryl hydrocarbon receptor nuclear translocator 2 isoform X1 [K15589]
* EP300 (100455260): histone acetyltransferase p300 isoform X4 [K04498; EC 2.3.1.48]
* CREBBP (100445634): CREB-binding protein isoform X2 [K04498; EC 2.3.1.48]
* SLC2A1 (100173447): solute carrier family 2, facilitated glucose transporter member 1 [K07299]
* JAG1 (100431986): protein jagged-1 [K06052]
* JAG2 (100447370): protein jagged-2 isoform X1 [K21635]
* DLL4 (100437589): delta-like protein 4 [K06051]
* DLL3 (100436112): delta-like protein 3 isoform X2 [K06051]
* DLL1 (100436254): delta-like protein 1 [K06051]
* NOTCH1 (100449179): neurogenic locus notch homolog protein 1 [K02599]
* NOTCH2 (100447628): neurogenic locus notch homolog protein 2 isoform X1 [K20994]
* NOTCH3 (100454773): neurogenic locus notch homolog protein 3 [K20995]
* NOTCH4 (100436768): neurogenic locus notch homolog protein 4 [K20996]
* HES1 (100455979): transcription factor HES-1 [K06054]
* HES5 (112129124): transcription factor HES-5 [K06055]
* HEY2 (100448422): hairy/enhancer-of-split related with YRPW motif protein 2 isoform X1 [K09091]
* HEY1 (100172222): hairy/enhancer-of-split related with YRPW motif protein 1 [K09091]
* HEYL (100444303): hairy/enhancer-of-split related with YRPW motif-like protein isoform X1 [K09091]
* FLT4 (100462098): vascular endothelial growth factor receptor 3 isoform X1 [K05097; EC 2.7.10.1]
* SHH (100461003): sonic hedgehog protein isoform X1 [K11988]
* SMO (100452966): smoothened homolog [K06226]
* KIF7 (100440029): kinesin-like protein KIF7 isoform X1 [K18806]
* GLI1 (100438531): zinc finger protein GLI1 [K16797]
* GLI2 (100461064): zinc finger protein GLI2 isoform X1 [K16798]
* GLI3 (100438626): transcriptional activator GLI3 isoform X1 [K06230]
* BMP2 (100460853): bone morphogenetic protein 2 [K04662, K21283]
* BMP4 (100449444): bone morphogenetic protein 4 isoform X1 [K04662]
* HHIP (100434376): hedgehog-interacting protein [K06231]
* PTCH2 (100460320): protein patched homolog 2 isoform X1 [K11101]
* AR (100171490): androgen receptor [K08557]
* HSP90AB1 (100173428): heat shock protein HSP 90-beta [K04079]
* HSP90AA1 (100173221): heat shock protein HSP 90-alpha [K04079]
* 100445801: LOW QUALITY PROTEIN: putative heat shock protein HSP 90-alpha A5 [K04079]
* 100447247: heat shock protein HSP 90-beta-like [K04079]
* HSP90B1 (100174651): endoplasmin precursor [K09487]
* KLK3 (100432364): prostate-specific antigen isoform X1 [K01351; EC 3.4.21.77]

## Compounds on the reference map, across all species
Hydrogen peroxide; DNA; Calcium cation; Fumarate; (S)-Malate; Diacylglycerol; Cholesterol; Androstenedione; Progesterone; Phosphatidate; Nitric oxide; Testosterone; 3',5'-Cyclic AMP; Prostaglandin E2; 1-Acyl-sn-glycerol 3-phosphate; Superoxide; Cortisol; Cortisone; Retinoate; Estradiol-17beta; Dehydroepiandrosterone; D-myo-Inositol 1,4,5-trisphosphate; Acrolein; Dihydrotestosterone; Phosphatidylinositol-3,4,5-trisphosphate; Flutamide; 9-cis-Retinoic acid; 2-Amino-1-methyl-6-phenylimidazo[4,5-b]pyridine; Hydroxyl radical; Hydroperoxyl radical; 4-Hydroxynonenal

Name of this pathway: Pathways in cancer - Pongo abelii (Sumatran orangutan)
KEGG pathway pon05200

## Related pathways
* PPAR signaling pathway; MAPK signaling pathway; Calcium signaling pathway; cAMP signaling pathway; Cytokine-cytokine receptor interaction; HIF-1 signaling pathway; Cell cycle; p53 signaling pathway; mTOR signaling pathway; PI3K-Akt signaling pathway; Apoptosis; Wnt signaling pathway; Notch signaling pathway; Hedgehog signaling pathway; TGF-beta signaling pathway; VEGF signaling pathway; Focal adhesion; ECM-receptor interaction; Adherens junction; JAK-STAT signaling pathway; Estrogen signaling pathway
